Organism: Secale cereale
Source: MapMan bin assignment (PLAZA 5.0)

Genes assigned to this bin (4):
GWHGASIY004001, GWHGASIY016719, GWHGASIY030323, GWHGASIY030324

MapMan bin: Protein modification > glycosylation > N-linked glycosylation > dolichol-phosphate biosynthesis > dehydro-dolichyl diphosphate synthase (DPS)
Identifier: 18.1.1.1.2
Parent bin: Protein modification > glycosylation > N-linked glycosylation > dolichol-phosphate biosynthesis
